Bacterial chemotaxis - Serratia rubidaea
KEGG pathway srz02030
Organism: Serratia rubidaea (Prokaryotes > Bacteria > Enterobacteria > Serratia)
Projected from a reference pathway through KEGG orthologs, so not all of it need apply to this organism.
Class: Cellular Processes > Cell motility

[Interactions and regulation (reference wiring, genes placed by orthology)]
- AXX16_2290 [cheA] activates AXX16_2296 [cheY] and AXX16_2295 [cheB] by phosphorylation.
- AXX16_2295 [cheB] activates and inhibits AXX16_3688 [mcp] group (AXX16_3688 [mcp], AXX16_3809 [mcp], AXX16_0160 [tsr], AXX16_2292 [tsr], AXX16_0489 [tar], AXX16_2293 [tap]) by demethylation.
- AXX16_3688 [mcp] group activates the complex of AXX16_2291 [cheW] + AXX16_2290 [cheA].
- AXX16_2296 [cheY] acts indirectly on the complex of AXX16_2323 [fliN] + AXX16_2324 [fliM] + AXX16_2330 [fliG].
- The complex of AXX16_2323 [fliN] + AXX16_2324 [fliM] + AXX16_2330 [fliG] acts indirectly on the complex of AXX16_2288 [motA] + AXX16_2289 [motB].
- AXX16_2294 [cheR] activates and inhibits AXX16_3688 [mcp] group by methylation.
- AXX16_2297 [cheZ] inhibits AXX16_2296 [cheY] by dephosphorylation.
- AXX16_2323 [fliN] inhibits AXX16_2296 [cheY] by dephosphorylation.
- Maltose activates AXX16_0935 [malE].
- AXX16_0935 [malE] activates AXX16_0489 [tar].
- AXX16_0489 [tar] activates the complex of AXX16_2291 [cheW] + AXX16_2290 [cheA].
- D-Ribose activates AXX16_0569 [rbsB].
- Dipeptide activates AXX16_0421 [dppA]/AXX16_4575 [dppA].
- AXX16_0421 [dppA]/AXX16_4575 [dppA] activates AXX16_2293 [tap].
- AXX16_2293 [tap] activates the complex of AXX16_2291 [cheW] + AXX16_2290 [cheA].
- Serine activates AXX16_0160 [tsr]/AXX16_2292 [tsr].
- AXX16_0160 [tsr]/AXX16_2292 [tsr] activates the complex of AXX16_2291 [cheW] + AXX16_2290 [cheA].
- L-Aspartate activates AXX16_0489 [tar].

[Genes]
- AXX16_3688: Putative chemotactic transducer [K03406]
- AXX16_3809: Methyl-accepting chemotaxis protein [K03406]
- AXX16_0160: Methyl-accepting chemotaxis protein I (serine chemoreceptor protein) [K05874]
- AXX16_2292: Methyl-accepting chemotaxis protein I (serine chemoreceptor protein) [K05874]
- AXX16_0489: Methyl-accepting chemotaxis protein I (serine chemoreceptor protein) [K05875]
- AXX16_2293: Methyl-accepting chemotaxis protein IV (dipeptide chemoreceptor protein) [K05877]
- AXX16_0935: Maltose/maltodextrin ABC transporter, substrate binding periplasmic protein MalE [K10108]
- AXX16_0569: Ribose ABC transport system, periplasmic ribose-binding protein RbsB [K10439]
- AXX16_0421: Dipeptide-binding ABC transporter, periplasmic substrate-binding component [K12368]
- AXX16_4575: Dipeptide-binding ABC transporter, periplasmic substrate-binding component [K12368]
- AXX16_2290: Signal transduction histidine kinase CheA [K03407; EC 2.7.13.3]
- AXX16_2291: Positive regulator of CheA protein activity (CheW) [K03408]
- AXX16_2296: Chemotaxis regulator - transmits chemoreceptor signals to flagelllar motor components CheY [K03413]
- AXX16_2297: Chemotaxis response - phosphatase CheZ [K03414]
- AXX16_2295: Chemotaxis response regulator protein-glutamate methylesterase CheB [K03412; EC 3.1.1.61, 3.5.1.44]
- AXX16_2294: Chemotaxis protein methyltransferase CheR [K00575; EC 2.1.1.80]
- AXX16_2330: Flagellar motor switch protein FliG [K02410]
- AXX16_2324: Flagellar motor switch protein FliM [K02416]
- AXX16_2323: Flagellar motor switch protein FliN [K02417]
- AXX16_2288: Flagellar motor rotation protein MotA [K02556]
- AXX16_2289: Flagellar motor rotation protein MotB [K02557]
